Organism: Listeria aquatica FSL S10-1188. Proteins placed by automatic annotation (unreviewed entries).

Sub-pathway: acetyl-CoA from myo-inositol
Step 2 of 7: myo-inosose-2 dehydratase (EC 4.2.1.44). Genes: iolE (MAQA_03846, W7B800)
  scyllo-inosose = 3D-3,5/4-trihydroxycyclohexane-1,2-dione + H2O [RHEA:14065]
Step 4 of 7: 5-deoxy-glucuronate isomerase (EC 5.3.1.30). Genes: iolB (MAQA_03751, W7BM66)
  5-deoxy-D-glucuronate = 5-dehydro-2-deoxy-D-gluconate [RHEA:25840]
Step 5 of 7: 5-dehydro-2-deoxygluconokinase (EC 2.7.1.92). Genes: iolC (MAQA_03746, W7B558)
  5-dehydro-2-deoxy-D-gluconate + ATP = 6-phospho-5-dehydro-2-deoxy-D-gluconate + ADP + H(+) [RHEA:13497]
Step 7 of 7: methylmalonate-semialdehyde dehydrogenase (CoA acylating) (EC 1.2.1.27). Genes: iolA (MAQA_03756, W7B1D8)
  2-methyl-3-oxopropanoate + NAD(+) + CoA + H2O = propanoyl-CoA + hydrogencarbonate + NADH + H(+) [RHEA:20804]
  3-oxopropanoate + NAD(+) + CoA + H2O = hydrogencarbonate + acetyl-CoA + NADH + H(+) [RHEA:76615]

Pathway: myo-inositol degradation into acetyl-CoA (polyol metabolism) in Listeria aquatica FSL S10-1188.
